Riboflavin biosynthesis in Gluconobacter oxydans 621H

Class: Cofactor biosynthesis. Proteins placed by automatic annotation (unreviewed entries).

Sub-pathway: 2-hydroxy-3-oxobutyl phosphate from D-ribulose 5-phosphate
Step 1 of 1: 3,4-dihydroxy-2-butanone-4-phosphate synthase (EC 4.1.99.12); GTP cyclohydrolase II (EC 3.5.4.25). Genes: ribB (GOX0980, Q5FS94)
  D-ribulose 5-phosphate = (2S)-2-hydroxy-3-oxobutyl phosphate + formate + H(+) [RHEA:18457]
  GTP + 4 H2O = 2,5-diamino-6-hydroxy-4-(5-phosphoribosylamino)-pyrimidine + formate + 2 phosphate + 3 H(+) [RHEA:23704]

Sub-pathway: riboflavin from 2-hydroxy-3-oxobutyl phosphate and 5-amino-6-(D-ribitylamino)uracil
Step 1 of 2: 6,7-dimethyl-8-ribityllumazine synthase (EC 2.5.1.78). Genes: ribH (GOX0981, Q5FS93)
  (2S)-2-hydroxy-3-oxobutyl phosphate + 5-amino-6-(D-ribitylamino)uracil = 6,7-dimethyl-8-(1-D-ribityl)lumazine + phosphate + 2 H2O + H(+) [RHEA:26152]

Not placed at a step:
Other members. Genes: GOX0978 (Q5FS96)
